Organism: Allosaccharopolyspora coralli. Proteins placed by automatic annotation (unreviewed entries).

Other members. Genes: GIY23_01180 (A0A5Q3QC71)

Pathway: glycosylphosphatidylinositol-anchor biosynthesis (glycolipid biosynthesis) in Allosaccharopolyspora coralli.
